# Starch and sucrose metabolism - Chitinophaga agri
KEGG pathway chih00500
Organism: Chitinophaga agri (Prokaryotes > Bacteria > Bacteroidota > Chitinophaga)
The steps and any description are KEGG's general ones. This genome's genes are matched to them by orthology.
Class: Metabolism > Carbohydrate metabolism

## Trehalose biosynthesis, D-glucose-1P => trehalose (module M00565, complete in this genome)
Step 1: D-Glucose 1-phosphate => ADP-glucose. ATP + D-Glucose 1-phosphate <=> Diphosphate + ADP-glucose (R00948, EC 2.7.7.27). Catalysed by glucose-1-phosphate adenylyltransferase: GWR21_01250.
Step 2: ADP-glucose => Amylose. ADP-glucose + Amylose <=> ADP + Amylose (R02421, EC 2.4.1.21). Catalysed by starch synthase: GWR21_01245, GWR21_05020.
Step 3: Amylose <=> Starch (R02110, EC 2.4.1.18). Catalysed by 1,4-alpha-glucan branching enzyme: glgB (GWR21_07510).
Step 4: Starch => Maltodextrin. Starch + n H2O <=> (n+1) Maltodextrin (R11261, EC 3.2.1.68). Catalysed by isoamylase: glgX (GWR21_27905).
Step 5: Maltodextrin <=> 1-alpha-D-[(1->4)-alpha-D-Glucosyl](n-1)-alpha-D-glucopyranoside (R01824, EC 5.4.99.15). Catalysed by (1->4)-alpha-D-glucan 1-alpha-D-glucosylmutase: treY (GWR21_27890).
Step 6: 1-alpha-D-[(1->4)-alpha-D-Glucosyl](n-1)-alpha-D-glucopyranoside => alpha,alpha-Trehalose. 1-alpha-D-[(1->4)-alpha-D-Glucosyl](n-1)-alpha-D-glucopyranoside + H2O <=> alpha,alpha-Trehalose + Maltodextrin (R11256, EC 3.2.1.141). Catalysed by maltooligosyltrehalose trehalohydrolase: treZ (GWR21_27895).

## Glycogen degradation, glycogen => glucose-6P (module M00855, partly present)
Step 1: Starch => D-Glucose 1-phosphate. Starch + Orthophosphate <=> Amylose + D-Glucose 1-phosphate (R02111, EC 2.4.1.1). Catalysed by glycogen phosphorylase/synthase: glgP (GWR21_00690).
Step 2: D-Glucose 1-phosphate <=> D-Glucose 6-phosphate (R08639, EC 5.4.2.2). Catalysed by phosphoglucomutase: GWR21_09595.

## Further reactions
UDP-glucose => Amylose. UDP-glucose + Amylose <=> UDP + Amylose (R00292, EC 2.4.1.11). Catalysed by glycogen synthase: GWR21_00725; glycogen phosphorylase/synthase: glgP.
D-Glucose => D-Glucose 6-phosphate. ATP + D-Glucose <=> ADP + D-Glucose 6-phosphate (R00299, EC 2.7.1.2). Catalysed by glucokinase: GWR21_12260.
alpha,alpha-Trehalose => D-Glucose. alpha,alpha-Trehalose + H2O <=> 2 D-Glucose (R00010, EC 3.2.1.28). Catalysed by alpha,alpha-trehalase: treF (GWR21_30820).
beta-D-Glucose 1-phosphate <=> D-Glucose 6-phosphate (R11310, EC 5.4.2.6). Catalysed by beta-phosphoglucomutase: pgmB (GWR21_30750).
D-Glucose 6-phosphate <=> D-Fructose 6-phosphate (R00771, EC 5.3.1.9). Catalysed by glucose-6-phosphate isomerase: pgi (GWR21_08065).
UDP-glucose + D-Glucose 6-phosphate => alpha,alpha'-Trehalose 6-phosphate. UDP-glucose + alpha-D-Glucose 6-phosphate <=> UDP + alpha,alpha'-Trehalose 6-phosphate (R02737, EC 2.4.1.15). Catalysed by trehalose 6-phosphate synthase/phosphatase: GWR21_03485.
alpha,alpha'-Trehalose 6-phosphate => alpha,alpha-Trehalose. alpha,alpha'-Trehalose 6-phosphate + H2O <=> alpha,alpha-Trehalose + Orthophosphate (R02778, EC 3.1.3.12). Catalysed by trehalose 6-phosphate synthase/phosphatase: GWR21_03485.
Cellobiose => D-Glucose. Cellobiose + H2O <=> 2 D-Glucose (R00306, EC 3.2.1.21). Catalysed by beta-glucosidase: GWR21_17310, GWR21_23190, bglX (GWR21_24495); beta-glucosidase: GWR21_24605.
Cellulose => Cellodextrin. Cellulose + H2O <=> Cellulose + Cellodextrin (R11307, EC 3.2.1.4). Catalysed by endoglucanase: GWR21_02860, GWR21_03950, GWR21_11005, GWR21_13420, GWR21_22305, GWR21_25490.
Cellodextrin => Cellobiose + D-Glucose. Cellodextrin + (n-2) H2O <=> (n-2) D-Glucose + Cellobiose (R02887, EC 3.2.1.21). Catalysed by beta-glucosidase: GWR21_17310, GWR21_23190, bglX; beta-glucosidase: GWR21_24605.
Cellodextrin <=> Cellobiose (R11308, EC 3.2.1.4). Catalysed by endoglucanase: GWR21_02860, GWR21_03950, GWR21_11005, GWR21_13420, GWR21_22305, GWR21_25490.
Starch => D-Glucose. Starch + H2O <=> D-Glucose + Starch (R01790, EC 3.2.1.3). Catalysed by glucan 1,4-alpha-glucosidase: GWR21_09120.
Starch <=> Dextrin + Maltose (R02112, EC 3.2.1.1). Catalysed by alpha-amylase: GWR21_26170; maltose alpha-D-glucosyltransferase / alpha-amylase: GWR21_08715; alpha-amylase: GWR21_00720.
Maltose => D-Glucose. Maltose + H2O <=> 2 D-Glucose (R00028, EC 3.2.1.20). Catalysed by alpha-glucosidase: GWR21_07490, GWR21_07675, GWR21_09125.
Maltose => D-Glucose + beta-D-Glucose 1-phosphate. Maltose + Orthophosphate <=> D-Glucose + beta-D-Glucose 1-phosphate (R01555, EC 2.4.1.8). Catalysed by maltose phosphorylase: GWR21_30755.
Maltose <=> alpha,alpha-Trehalose (R01557, EC 5.4.99.16). Catalysed by maltose alpha-D-glucosyltransferase / alpha-amylase: GWR21_08715.
Dextrin => D-Glucose. Dextrin + H2O <=> D-Glucose + Dextrin (R01791, EC 3.2.1.10, 3.2.1.3). Catalysed by oligo-1,6-glucosidase: GWR21_27900; glucan 1,4-alpha-glucosidase: GWR21_09120.
Maltodextrin => Maltose. Maltodextrin + H2O <=> Maltose (R11262, EC 3.2.1.1). Catalysed by alpha-amylase: GWR21_26170; maltose alpha-D-glucosyltransferase / alpha-amylase: GWR21_08715; alpha-amylase: GWR21_00720.
Sucrose => D-Glucose + D-Fructose. Sucrose + H2O <=> D-Fructose + D-Glucose (R00801, EC 3.2.1.10, 3.2.1.20). Catalysed by oligo-1,6-glucosidase: GWR21_27900; alpha-glucosidase: GWR21_07490, GWR21_07675, GWR21_09125.
D-Fructose => D-Fructose 6-phosphate. ATP + D-Fructose <=> ADP + D-Fructose 6-phosphate (R00760, EC 2.7.1.4). Catalysed by fructokinase: GWR21_18440.
Isomaltose => D-Glucose. Isomaltose + H2O <=> alpha-D-Glucose + D-Glucose (R01718, EC 3.2.1.10). Catalysed by oligo-1,6-glucosidase: GWR21_27900.
beta-D-Glucoside => D-Glucose. beta-D-Glucoside + H2O <=> D-Glucose + ROH (R03527, EC 3.2.1.21). Catalysed by beta-glucosidase: GWR21_17310, GWR21_23190, bglX; beta-glucosidase: GWR21_24605.

## Modules complete in this genome
Trehalose biosynthesis, D-glucose-1P => trehalose (M00565)
Glycogen biosynthesis, glucose-1P => glycogen/starch (M00854)
